Thiamine metabolism in Dorea formicigenerans ERR2221257
Subsystem of AGORA2 Dorea formicigenerans ERR2221257, a genome-scale metabolic model of Dorea formicigenerans ERR2221257, version 2.01. It holds 9 reactions and 11 genes.

1. 4-amino-5-hydroxymethyl-2-methylpyrimidine synthetase
   5-amino-1-(5-phospho-D-ribosyl)imidazole + H2O → 4-Amino-5-hydroxymethyl-2-methylpyrimidine + glycolaldehyde + 0.5 O2 + phosphate  (cytosol)
   Genes: ERR2221257.contigs.RAST.CDS.3036
   MetaNetX MNXR80464

2. hydroxymethylpyrimidine kinase (ATP), EC 2.7.1.49
   4-Amino-5-hydroxymethyl-2-methylpyrimidine + ATP → 4-Amino-2-methyl-5-phosphomethylpyrimidine + ADP + H+  (cytosol)
   Genes: ERR2221257.contigs.RAST.CDS.808
   MetaNetX MNXR2985

3. phosphomethylpyrimidine kinase, EC 2.7.4.7
   4-Amino-2-methyl-5-phosphomethylpyrimidine + ATP → 2-Methyl-4-amino-5-hydroxymethylpyrimidine diphosphate + ADP  (cytosol)
   Genes: ERR2221257.contigs.RAST.CDS.808
   MetaNetX MNXR69768

4. thiamine-phosphate diphosphorylase, EC 2.5.1.3
   2-Methyl-4-amino-5-hydroxymethylpyrimidine diphosphate + 4-Methyl-5-(2-phosphoethyl)-thiazole + H+ → Diphosphate + Thiamin monophosphate  (cytosol)
   Genes: ERR2221257.contigs.RAST.CDS.806
   MetaNetX MNXR55960

5. thiamine-phosphate kinase, EC 2.7.4.16
   ATP + Thiamin monophosphate → ADP + Thiamine diphosphate  (cytosol)
   Genes: ERR2221257.contigs.RAST.CDS.2410

6. 4-amino-2-methyl-5-phosphomethylpyrimidine synthetase
   5-amino-1-(5-phospho-D-ribosyl)imidazole + H2O + NAD+ → 4-Amino-2-methyl-5-phosphomethylpyrimidine + 2 Formate + 3 H+ + NADH  (cytosol)
   MetaNetX MNXR68362

7. hydroxyethylthiazole kinase, EC 2.7.1.50
   4-Methyl-5-(2-hydroxyethyl)-thiazole + ATP → 4-Methyl-5-(2-phosphoethyl)-thiazole + ADP + H+  (cytosol)
   Genes: ERR2221257.contigs.RAST.CDS.805
   MetaNetX MNXR2946

8. thiazole phosphate synthesis
   ATP + L-cysteine + 1-deoxy-D-xylulose 5-phosphate + L-tyrosine → 4-Hydroxy-benzyl alcohol + 4-Methyl-5-(2-phosphoethyl)-thiazole + L-alanine + AMP + CO2 + H2O + H+ + Diphosphate  (cytosol)
   Genes: ERR2221257.contigs.RAST.CDS.1327 and ERR2221257.contigs.RAST.CDS.210 and unknown genes and (ERR2221257.contigs.RAST.CDS.1757 or ERR2221257.contigs.RAST.CDS.2699 or ERR2221257.contigs.RAST.CDS.2774)
   MetaNetX MNXR69971

9. Thiamin Pyrophosphokinase (Ec 2.7.6.2)
   ATP + Thiamin → AMP + H+ + Thiamine diphosphate  (cytosol)
   Genes: ERR2221257.contigs.RAST.CDS.2183
   KEGG R00619; MetaNetX MNXR104886